A KEGG organism pathway
Organism: Aliarcobacter cryaerophilus (Prokaryotes > Bacteria > Campylobacterota > Aliarcobacter)
Projected from a reference pathway through KEGG orthologs, so not all of it need apply to this organism.

Reactions
- L-Tyrosine <=> 3-(4-Hydroxyphenyl)pyruvate. L-Tyrosine + 2-Oxoglutarate <=> 3-(4-Hydroxyphenyl)pyruvate + L-Glutamate (R00734, EC 2.6.1.1, 2.6.1.9). Catalysed by aspartate aminotransferase: aspB (ACRYA_0915); histidinol-phosphate aminotransferase: hisC (ACRYA_1744).
- Prephenate => 3-(4-Hydroxyphenyl)pyruvate. Prephenate + NAD+ <=> 3-(4-Hydroxyphenyl)pyruvate + CO2 + NADH + H+ (R01728, EC 1.3.1.12). Catalysed by prephenate dehydrogenase: tyrA (ACRYA_1086).

The pathway described above: Novobiocin biosynthesis - Aliarcobacter cryaerophilus
KEGG pathway acre00401
Class: Metabolism > Biosynthesis of other secondary metabolites
